EMBL GEMs Novosphingobium fuchskuhlense FNE08 7: TCA cycle
Organism: Novosphingobium fuchskuhlense FNE08 7
4 reactions and 4 genes.
The model file names no subsystems; reactions are grouped by the subsystem or pathway that their identifiers have in BiGG, VMH, KEGG or MetaCyc, so a group may be only a fragment of its pathway.

- 2-Oxoglutarate + Coenzyme A + H+ + Oxidized ferredoxin => CO2 + Succinyl-CoA + Reduced ferredoxin in the cytosol. 2-oxoglutarate synthase (rev) (EC 1.2.7.3), no gene assigned.
- ATP + Bicarbonate + Pyruvate => ADP + H+ + Oxaloacetate + Phosphate in the cytosol. Pyruvate carboxylase (EC 6.4.1.1), encoded by WP_067911020.1 and WP_067911023.1.
- Nicotinamide adenine dinucleotide + Dihydrolipoamide => H+ + Nicotinamide adenine dinucleotide - reduced + Lipoamide in the cytosol. Pyruvate dehydrogenase (dihydrolipoamide dehydrogenase) reversible (EC 1.8.1.4), encoded by WP_067913115.1.
- 2-Oxoglutarate + H+ + Lipoamide <=> CO2 + S Succinyldihydrolipoamide in the cytosol. Oxoglutarate dehydrogenase (lipoamide) (EC 1.2.4.2), encoded by WP_067913124.1.

Genes: WP_067913124.1, WP_067911020.1, WP_067911023.1, WP_067913115.1